Organism: Nocardioides euryhalodurans. Proteins placed by automatic annotation (unreviewed entries).

Sub-pathway: menaquinol from 1,4-dihydroxy-2-naphthoate
Step 1 of 2: 1,4-dihydroxy-2-naphthoate polyprenyltransferase (EC 2.5.1.74). Genes: menA (EXE57_09660, A0A4P7GKF6)
  an all-trans-polyprenyl diphosphate + 1,4-dihydroxy-2-naphthoate + H(+) = a 2-demethylmenaquinol + CO2 + diphosphate [RHEA:26478]
Step 2 of 2: demethylmenaquinone methyltransferase (EC 2.1.1.163). Genes: menG (EXE57_09525, A0A4V1BDW0)
  a 2-demethylmenaquinol + S-adenosyl-L-methionine = a menaquinol + S-adenosyl-L-homocysteine + H(+) [RHEA:42640]

Not placed at a step:
Member: o-succinylbenzoate synthase (EC 4.2.1.113). Genes: menC (EXE57_09600, A0A4P7GKF3)
  (1R,6R)-6-hydroxy-2-succinyl-cyclohexa-2,4-diene-1-carboxylate = 2-succinylbenzoate + H2O [RHEA:10196]
Member: 2-succinyl-5-enolpyruvyl-6-hydroxy-3-cyclohexene-1-carboxylic-acid synthase (EC 2.2.1.9). Genes: menD (EXE57_09595, A0A4P7GL21)
  isochorismate + 2-oxoglutarate + H(+) = 5-enolpyruvoyl-6-hydroxy-2-succinyl-cyclohex-3-ene-1-carboxylate + CO2 [RHEA:25593]
Member: 1,4-dihydroxy-2-naphthoyl-CoA synthase (EC 4.1.3.36). Genes: menB (EXE57_10735, A0A4P7GLT5)
  2-succinylbenzoyl-CoA + H(+) = 1,4-dihydroxy-2-naphthoyl-CoA + H2O [RHEA:26562]

Pathway: menaquinone biosynthesis (quinol/quinone metabolism) in Nocardioides euryhalodurans.
